Lyases: carbon-carbon lyases (EC 4.1) in the metabolic network rhea_HALVD of Haloferax volcanii (strain ATCC 29605 / DSM 3757 / JCM 8879 / NBRC 14742 / NCIMB 2012 / VKM B-1768 / DS2) (Halobacterium volcanii)

- 2-oxo-4-hydroxy-4-carboxy-5-ureidoimidazoline decarboxylase: (S)-2-oxo-4-hydroxy-4-carboxy-5-ureidoimidazoline + H(+) <=> CO2 + (S)-allantoin [generic compartment 1]. Genes: uraD. EC 4.1.1.97
- phosphomevalonate decarboxylase: ADP + isopentenyl phosphate + CO2 + phosphate <=> ATP + (R)-5-phosphomevalonate [generic compartment 1]. Genes: mvaD. EC 4.1.1.99
- indole-3-glycerol-phosphate synthase: CO2 + (1S,2R)-1-C-(indol-3-yl)glycerol 3-phosphate + H2O <=> 1-(2-carboxyphenylamino)-1-deoxy-D-ribulose 5-phosphate + H(+) [generic compartment 1]. Genes: trpC. EC 4.1.1.48
- isocitrate lyase: D-threo-isocitrate <=> succinate + glyoxylate [generic compartment 1]. Genes: aceA. EC 4.1.3.1
- fructose-bisphosphate aldolase: beta-D-fructose 1,6-bisphosphate <=> D-glyceraldehyde 3-phosphate + dihydroxyacetone phosphate [generic compartment 1]. Genes: fba. EC 4.1.2.13
- anthranilate synthase: anthranilate + H(+) + pyruvate + L-glutamate <=> chorismate + L-glutamine [generic compartment 1]. Genes: trpE or trpG. EC 4.1.3.27
